# Thiamine metabolism - Microbacterium sufflavum
KEGG pathway msuf00730
Organism: Microbacterium sufflavum (Prokaryotes > Bacteria > Actinomycetota > Microbacterium)
The steps and any description are KEGG's general ones. This genome's genes are matched to them by orthology.
Only part of this genome's gene assignments is listed here.
Class: Metabolism > Metabolism of cofactors and vitamins

Reactions:
Thiamin monophosphate => Thiamin diphosphate. ATP + Thiamin monophosphate <=> ADP + Thiamin diphosphate (R00617, EC 2.7.4.16). Catalysed by thiamine-monophosphate kinase: thiL (KV394_12985).
Thiamin monophosphate => Thiamine. Thiamin monophosphate + H2O <=> Thiamine + Orthophosphate (R02135, EC 3.1.3.100). Catalysed by ribosome biogenesis GTPase / thiamine phosphate phosphatase: rsgA (KV394_11710).
5-(2-Hydroxyethyl)-4-methylthiazole => 4-Methyl-5-(2-phosphooxyethyl)thiazole. ATP + 5-(2-Hydroxyethyl)-4-methylthiazole <=> ADP + 4-Methyl-5-(2-phosphooxyethyl)thiazole (R04448, EC 2.7.1.50). Catalysed by hydroxyethylthiazole kinase: thiM (KV394_16215).
Thiamin diphosphate => Thiamin monophosphate. Thiamin diphosphate + H2O <=> Thiamin monophosphate + Orthophosphate (R00615, EC 3.6.1.-). Catalysed by ribosome biogenesis GTPase / thiamine phosphate phosphatase: rsgA.
D-Glyceraldehyde 3-phosphate + Pyruvate => 1-Deoxy-D-xylulose 5-phosphate. Pyruvate + D-Glyceraldehyde 3-phosphate <=> 1-Deoxy-D-xylulose 5-phosphate + CO2 (R05636, EC 2.2.1.7). Catalysed by 1-deoxy-D-xylulose-5-phosphate synthase: dxs (KV394_14325).
